Organism: Amycolatopsis orientalis. Proteins placed by automatic annotation (unreviewed entries).

Sub-pathway: UDP from UMP (UMPK route)
Step 1 of 1: UMP kinase (EC 2.7.4.22). Genes: pyrH (SD37_28930, A0A193C432)
  UMP + ATP = UDP + ADP [RHEA:24400]

Sub-pathway: CTP from UDP
Step 2 of 2: CTP synthase (glutamine hydrolyzing) (EC 6.3.4.2). Genes: SD37_24770 (A0A193C295), SD37_40465 (A0A193CA97)
  UTP + L-glutamine + ATP + H2O = CTP + L-glutamate + ADP + phosphate + 2 H(+) [RHEA:26426]
Step 2 of 2: CTP synthase (glutamine hydrolyzing) (EC 6.3.4.2). Genes: pyrG (SD37_10495, A0A193CAP9)
  UTP + L-glutamine + ATP + H2O = CTP + L-glutamate + ADP + phosphate + 2 H(+) [RHEA:26426]
  L-glutamine + H2O = L-glutamate + NH4(+) [RHEA:15889]
  UTP + NH4(+) + ATP = CTP + ADP + phosphate + 2 H(+) [RHEA:16597]

Pathway: CTP biosynthesis via de novo pathway (pyrimidine metabolism) in Amycolatopsis orientalis.
